One subsystem of EMBL GEMs Tissierella creatinophila DSM 6911, a genome-scale metabolic model of Tissierella creatinophila DSM 6911: 7 reactions and 10 genes.
The model file names no subsystems; reactions are grouped by the subsystem or pathway that their identifiers have in BiGG, VMH, KEGG or MetaCyc, so a group may be only a fragment of its pathway.

- ATP + (R)-Glycerate -> D-Glycerate 2-phosphate + ADP + H+ in the cytosol. Glycerate kinase (EC 2.7.1.31), no gene assigned.
- 3-Phospho-D-glycerate + NAD+ -> 3-Phosphohydroxypyruvate + H+ + NADH in the cytosol. Phosphoglycerate dehydrogenase (EC 1.1.1.95), encoded by WP_075725264.1 or WP_075725839.1.
- 3-Phosphohydroxypyruvate + L-Glutamate -> 2-Oxoglutarate + O-Phospho-L-serine in the cytosol. Phosphoserine transaminase (EC 2.6.1.52), encoded by WP_075725837.1.
- H2O + O-Phospho-L-serine -> Phosphate + L-Serine in the cytosol. Phosphoserine phosphatase (L-serine) (EC 3.1.3.3), encoded by WP_075727363.1.
- L-Serine + 5,6,7,8-Tetrahydrofolate <-> Glycine + H2O + 5,10-Methylenetetrahydrofolate in the cytosol. Glycine hydroxymethyltransferase, reversible (EC 2.1.2.1), encoded by WP_075728153.1.
- Acetyl-CoA + Glycine <-> L-2-Amino-3-oxobutanoate + CoA in the cytosol. Glycine C-acetyltransferase (EC 2.3.1.37), encoded by WP_075724186.1.
- L-Serine -> Ammonium + Pyruvate in the cytosol. L-serine deaminase (EC 4.3.1.19), encoded by WP_075724116.1 or WP_075724221.1 or (WP_075725840.1 and WP_075725842.1).

Genes: WP_075728153.1, WP_075724186.1, WP_075725264.1, WP_075725839.1, WP_075725837.1, WP_075727363.1, WP_075724116.1, WP_075724221.1, WP_075725840.1, WP_075725842.1

Subsystem: Glycine and Serine Metabolism